EMBL GEMs Saccharibacter floricola DSM 15669: Membrane Lipid Metabolism
Organism: Saccharibacter floricola DSM 15669
30 reactions and 12 genes.
The model file names no subsystems; reactions are grouped by the subsystem or pathway that their identifiers have in BiGG, VMH, KEGG or MetaCyc, so a group may be only a fragment of its pathway.

1. Acetyl-CoA C-acyltransferase (butanoyl-CoA) (r) (ACACT2r), EC 2.3.1.9
   Acetyl-CoA + Butanoyl-CoA <=> 3-Oxohexanoyl-CoA + CoA  (cytosol)

2. Acetyl-CoA C-acyltransferase (hexanoyl-CoA) (r) (ACACT3r), EC 2.3.1.9
   Acetyl-CoA + Hexanoyl-CoA (n-C6:0CoA) <=> 3-Oxooctanoyl-CoA + CoA  (cytosol)

3. 3-hydroxyacyl-CoA dehydrogenase (3-oxooctanoyl-CoA) (HACD3), EC 1.1.1.35
   3-Oxooctanoyl-CoA + H+ + NADH <=> (S)-3-Hydroxyoctanoyl-CoA + NAD+  (cytosol)

4. 3-hydroxyacyl-CoA dehydrogenase (3-oxooctanoyl-CoA) (HACD3i), EC 1.1.1.35
   (S)-3-Hydroxyoctanoyl-CoA + NAD+ => 3-Oxooctanoyl-CoA + H+ + NADH  (cytosol)
   Genes: WP_018980956.1

5. Acetyl-CoA C-acyltransferase (octanoyl-CoA) (r) (ACACT4r), EC 2.3.1.9
   Acetyl-CoA + Octanoyl-CoA (n-C8:0CoA) <=> 3-Oxodecanoyl-CoA + CoA  (cytosol)

6. 3-hydroxyacyl-CoA dehydrogenase (3-oxodecanoyl-CoA) (HACD4), EC 1.1.1.35
   3-Oxodecanoyl-CoA + H+ + NADH <=> (S)-3-Hydroxydecanoyl-CoA + NAD+  (cytosol)

7. 3-hydroxyacyl-CoA dehydrogenase (3-oxodecanoyl-CoA) (HACD4i), EC 1.1.1.35
   (S)-3-Hydroxydecanoyl-CoA + NAD+ => 3-Oxodecanoyl-CoA + H+ + NADH  (cytosol)
   Genes: WP_018980956.1

8. Acetyl-CoA C-acyltransferase (tetradecanoyl-CoA) (r) (ACACT7r), EC 2.3.1.9
   Acetyl-CoA + Tetradecanoyl-CoA (n-C14:0CoA) <=> 3-Oxohexadecanoyl-CoA + CoA  (cytosol)

9. Acetyl-CoA carboxylase (ACCOAC), EC 6.4.1.2
   Acetyl-CoA + ATP + Bicarbonate => ADP + H+ + Malonyl-CoA + Phosphate  (cytosol)
   Genes: WP_018979151.1 and WP_018980000.1 and WP_018980001.1 and WP_018980662.1

10. Malonyl-CoA-ACP transacylase (MCOATA), EC 2.3.1.86
   Acyl carrier protein + Malonyl-CoA <=> CoA + Malonyl-[acyl-carrier protein]  (cytosol)
   Genes: WP_018979521.1 or (WP_018979519.1 and WP_018979521.1)

11. Beta-ketoacyl-ACP synthase (KAS14), EC 2.3.1.86
   Acetyl-ACP + H+ + Malonyl-[acyl-carrier protein] => Acyl carrier protein + Acetoacetyl-ACP + CO2  (cytosol)
   Genes: WP_018979518.1 or WP_018981194.1 or WP_026294131.1

12. Acetyl-CoA ACP transacylase (ACOATA), EC 2.3.1.86
   Acyl carrier protein + Acetyl-CoA <=> Acetyl-ACP + CoA  (cytosol)
   Genes: WP_018979518.1 or WP_018981194.1 or WP_026294131.1 or (WP_018979519.1 and WP_026294131.1)

13. Beta-ketoacyl-ACP synthase (2) (KAS15), EC 2.3.1.180
   Acetyl-CoA + H+ + Malonyl-[acyl-carrier protein] => Acetoacetyl-ACP + CO2 + CoA  (cytosol)
   Genes: WP_018979518.1 or WP_018981194.1 or WP_026294131.1

14. 3-hydroxy-myristoyl-ACP synthesis (KAS16)
   Dodecanoyl-ACP (n-C12:0ACP) + 2 H+ + Malonyl-[acyl-carrier protein] + NADPH => (R)-3-Hydroxytetradecanoyl-[acyl-carrier protein] + Acyl carrier protein + CO2 + NADP+  (cytosol)
   Genes: WP_018979518.1 and WP_018979520.1

15. Malonyl-ACP decarboxylase (MACPD), EC 4.1.1.87
   H+ + Malonyl-[acyl-carrier protein] => Acetyl-ACP + CO2  (cytosol)
   Genes: WP_018979518.1 or WP_018981194.1 or WP_026294131.1

16. Acyl-CoA dehydrogenase (butanoyl-CoA) (ACOAD1f), EC 1.3.99.3
   Butanoyl-CoA + FAD <=> Crotonoyl-CoA + FADH2  (cytosol)

17. 3-cis-2-trans-enoyl-CoA isomerase (CTECOAI6), EC 5.3.3.8
   Tetradecenoyl-CoA (n-C14:1CoA) <=> Trans-Tetradec-2-enoyl-CoA  (cytosol)
   Genes: WP_018980956.1

18. 3-hydroxyacyl-CoA dehydratase (3-hydroxytetradecanoyl-CoA) (ECOAH6), EC 4.2.1.74
   (S)-3-Hydroxytetradecanoyl-CoA <=> H2O + Trans-Tetradec-2-enoyl-CoA  (cytosol)

19. 3-cis-2-trans-enoyl-CoA isomerase (CTECOAI7), EC 5.3.3.8
   Hexadecenoyl-CoA (n-C16:1CoA) <=> Trans-Hexadec-2-enoyl-CoA  (cytosol)
   Genes: WP_018980956.1

20. 3-hydroxyacyl-CoA dehydratase (3-hydroxyhexadecanoyl-CoA) (ECOAH7), EC 4.2.1.74
   (S)-3-Hydroxyhexadecanoyl-CoA <=> H2O + Trans-Hexadec-2-enoyl-CoA  (cytosol)

21. 3-hydroxyacyl-CoA dehydrogenase (3-oxotetradecanoyl-CoA) (HACD6i), EC 1.1.1.35
   (S)-3-Hydroxytetradecanoyl-CoA + NAD+ => 3-Oxotetradecanoyl-CoA + H+ + NADH  (cytosol)
   Genes: WP_018980956.1

22. 3-hydroxyacyl-CoA dehydrogenase (3-oxohexadecanoyl-CoA) (HACD7i), EC 1.1.1.35
   (S)-3-Hydroxyhexadecanoyl-CoA + NAD+ => 3-Oxohexadecanoyl-CoA + H+ + NADH  (cytosol)
   Genes: WP_018980956.1

23. CDP-Diacylglycerol pyrophostatase (Ecoli) (CDAPPA_EC)
   H2O + 0.02 CDPdiacylglycerol (E coli) => CMP + 2 H+ + 0.02 Phosphatidate (E.coli)  (cytosol)

24. CDP-Diacylglycerol synthetase (Ecoli) (DASYN_EC)
   CTP + H+ + 0.02 Phosphatidate (E.coli) <=> Diphosphate + 0.02 CDPdiacylglycerol (E coli)  (cytosol)
   Genes: WP_018979173.1

25. 3-hydroxyacyl-CoA dehydrogenase (acetoacetyl-CoA) (HACD1), EC 1.1.1.35
   Acetoacetyl-CoA + H+ + NADH <=> (S)-3-Hydroxybutanoyl-CoA + NAD+  (cytosol)

26. 3-hydroxyacyl-CoA dehydrogenase (acetoacetyl-CoA) (HACD1i), EC 1.1.1.35
   (S)-3-Hydroxybutanoyl-CoA + NAD+ => Acetoacetyl-CoA + H+ + NADH  (cytosol)
   Genes: WP_018980956.1

27. 3-hydroxyacyl-CoA dehydrogenase (3-oxododecanoyl-CoA) (HACD5), EC 1.1.1.35
   3-Oxododecanoyl-CoA + H+ + NADH <=> (S)-3-Hydroxydodecanoyl-CoA + NAD+  (cytosol)

28. 3-hydroxyacyl-CoA dehydrogenase (3-oxododecanoyl-CoA) (HACD5i), EC 1.1.1.35
   (S)-3-Hydroxydodecanoyl-CoA + NAD+ => 3-Oxododecanoyl-CoA + H+ + NADH  (cytosol)
   Genes: WP_018980956.1

29. 3-hydroxyacyl-CoA dehydrogenase (3-oxooctadecanoyl-CoA), peroxisomal (HACD8), EC 1.1.1.35
   3-Oxooctadecanoyl-CoA + H+ + NADH <=> (S)-3-Hydroxyoctadecanoyl-CoA + NAD+  (cytosol)

30. 3-hydroxyacyl-CoA dehydrogenase (3-oxooctadecanoyl-CoA) (HACD8i), EC 1.1.1.35
   (S)-3-Hydroxyoctadecanoyl-CoA + NAD+ => 3-Oxooctadecanoyl-CoA + H+ + NADH  (cytosol)
   Genes: WP_018980956.1